Organism: Manihot esculenta
Source: MapMan bin assignment (MapMan store resource 540)

Factor (1):
- LOC110623551 (protein CHROMATIN REMODELING 20)

MapMan bin: Chromatin organisation > nucleosome remodeling > other chromatin remodeling activities > Rad54-like group
Identifier: 12.4.8.1
Parent bin: Chromatin organisation > nucleosome remodeling > other chromatin remodeling activities
Child terms with annotated genes: Chromatin organisation > nucleosome remodeling > other chromatin remodeling activities > Rad54-like group > chromatin remodeling factor (ATRX) (1)
